Organism: Lepidothrix coronata. Proteins placed by automatic annotation (unreviewed entries).

Member: long-chain-acyl-CoA dehydrogenase (EC 1.3.8.8). Genes: ACADL (A0A6J0IE52)
  hexanoyl-CoA + oxidized [electron-transfer flavoprotein] + H(+) = (2E)-hexenoyl-CoA + reduced [electron-transfer flavoprotein] [RHEA:43464]
  oxidized [electron-transfer flavoprotein] + hexadecanoyl-CoA + H(+) = (2E)-hexadecenoyl-CoA + reduced [electron-transfer flavoprotein] [RHEA:43448]
  tetradecanoyl-CoA + oxidized [electron-transfer flavoprotein] + H(+) = (2E)-tetradecenoyl-CoA + reduced [electron-transfer flavoprotein] [RHEA:47316]
  dodecanoyl-CoA + oxidized [electron-transfer flavoprotein] + H(+) = (2E)-dodecenoyl-CoA + reduced [electron-transfer flavoprotein] [RHEA:47296]
  decanoyl-CoA + oxidized [electron-transfer flavoprotein] + H(+) = (2E)-decenoyl-CoA + reduced [electron-transfer flavoprotein] [RHEA:48176]
  octanoyl-CoA + oxidized [electron-transfer flavoprotein] + H(+) = (2E)-octenoyl-CoA + reduced [electron-transfer flavoprotein] [RHEA:48180]
  eicosanoyl-CoA + oxidized [electron-transfer flavoprotein] + H(+) = (2E)-eicosenoyl-CoA + reduced [electron-transfer flavoprotein] [RHEA:47236]
  oxidized [electron-transfer flavoprotein] + (9Z)-octadecenoyl-CoA + H(+) = (2E,9Z)-octadecadienoyl-CoA + reduced [electron-transfer flavoprotein] [RHEA:47300]
  a long-chain 2,3-saturated fatty acyl-CoA + oxidized [electron-transfer flavoprotein] + H(+) = a long-chain (2E)-enoyl-CoA + reduced [electron-transfer flavoprotein] [RHEA:17721]
  octadecanoyl-CoA + oxidized [electron-transfer flavoprotein] + H(+) = (2E)-octadecenoyl-CoA + reduced [electron-transfer flavoprotein] [RHEA:47240]
  (5Z)-tetradecenoyl-CoA + oxidized [electron-transfer flavoprotein] + H(+) = (2E,5Z)-tetradecadienoyl-CoA + reduced [electron-transfer flavoprotein] [RHEA:47448]
  docosanoyl-CoA + oxidized [electron-transfer flavoprotein] + H(+) = (2E)-docosenoyl-CoA + reduced [electron-transfer flavoprotein] [RHEA:47228]
  tetracosanoyl-CoA + oxidized [electron-transfer flavoprotein] + H(+) = (2E)-tetracosenoyl-CoA + reduced [electron-transfer flavoprotein] [RHEA:47232]
Member: medium-chain acyl-CoA dehydrogenase (EC 1.3.8.7). Genes: ACADM (A0A6J0GGL8), LOC108509811 (A0A6J0J9B4)
  hexanoyl-CoA + oxidized [electron-transfer flavoprotein] + H(+) = (2E)-hexenoyl-CoA + reduced [electron-transfer flavoprotein] [RHEA:43464]
  tetradecanoyl-CoA + oxidized [electron-transfer flavoprotein] + H(+) = (2E)-tetradecenoyl-CoA + reduced [electron-transfer flavoprotein] [RHEA:47316]
  oxidized [electron-transfer flavoprotein] + hexadecanoyl-CoA + H(+) = (2E)-hexadecenoyl-CoA + reduced [electron-transfer flavoprotein] [RHEA:43448]
  dodecanoyl-CoA + oxidized [electron-transfer flavoprotein] + H(+) = (2E)-dodecenoyl-CoA + reduced [electron-transfer flavoprotein] [RHEA:47296]
  a medium-chain 2,3-saturated fatty acyl-CoA + oxidized [electron-transfer flavoprotein] + H(+) = a medium-chain (2E)-enoyl-CoA + reduced [electron-transfer flavoprotein] [RHEA:14477]
  pentanoyl-CoA + oxidized [electron-transfer flavoprotein] + H(+) = (2E)-pentenoyl-CoA + reduced [electron-transfer flavoprotein] [RHEA:43456]
  decanoyl-CoA + oxidized [electron-transfer flavoprotein] + H(+) = (2E)-decenoyl-CoA + reduced [electron-transfer flavoprotein] [RHEA:48176]
  octanoyl-CoA + oxidized [electron-transfer flavoprotein] + H(+) = (2E)-octenoyl-CoA + reduced [electron-transfer flavoprotein] [RHEA:48180]

Pathway: mitochondrial fatty acid beta-oxidation (lipid metabolism) in Lepidothrix coronata.
